Pathway: Amino sugar and nucleotide sugar metabolism - Halosimplex pelagicum
KEGG pathway hpel00520
Organism: Halosimplex pelagicum (Prokaryotes > Archaea > Methanobacteriota > Halosimplex)
Projected from a reference pathway through KEGG orthologs, so not all of it need apply to this organism.
Class: Metabolism > Glycan biosynthesis and metabolism

UDP-GlcNAc biosynthesis, prokaryotes, Fru-6P => UDP-GlcNAc (module M00909, complete in this genome):
1. D-Fructose 6-phosphate => D-Glucosamine 6-phosphate. L-Glutamine + D-Fructose 6-phosphate <=> L-Glutamate + D-Glucosamine 6-phosphate (R00768, EC 2.6.1.16). Catalysed by glutamine---fructose-6-phosphate transaminase (isomerizing): glmS (HZS54_05895), glmS (HZS54_15455).
2. D-Glucosamine 6-phosphate <=> alpha-D-Glucosamine 1-phosphate. alpha-D-Glucosamine 1-phosphate <=> D-Glucosamine 6-phosphate (R02060, EC 5.4.2.10). Catalysed by phosphoglucosamine mutase: glmM (HZS54_00180).
3. alpha-D-Glucosamine 1-phosphate => N-Acetyl-alpha-D-glucosamine 1-phosphate. Acetyl-CoA + alpha-D-Glucosamine 1-phosphate <=> CoA + N-Acetyl-alpha-D-glucosamine 1-phosphate (R05332, EC 2.3.1.157). Catalysed by UDP-N-acetylglucosamine diphosphorylase / glucose-1-phosphate thymidylyltransferase / UDP-N-acetylgalactosamine diphosphorylase / glucosamine-1-phosphate N-acetyltransferase / galactosamine-1-phosphate N-acetyltransferase: HZS54_19110.
4. N-Acetyl-alpha-D-glucosamine 1-phosphate => UDP-N-acetyl-alpha-D-glucosamine. UTP + N-Acetyl-alpha-D-glucosamine 1-phosphate <=> Diphosphate + UDP-N-acetyl-alpha-D-glucosamine (R00416, EC 2.7.7.23). Catalysed by UDP-N-acetylglucosamine diphosphorylase / glucose-1-phosphate thymidylyltransferase / UDP-N-acetylgalactosamine diphosphorylase / glucosamine-1-phosphate N-acetyltransferase / galactosamine-1-phosphate N-acetyltransferase: HZS54_19110.

UDP-GalNAc biosynthesis, Fru-6P => UDP-GalNAc (module M01002, partly present):
1. D-Fructose 6-phosphate => D-Glucosamine 6-phosphate. Reaction R00768 (glmS), as in step 1 of module M00909.
2. D-Glucosamine 6-phosphate <=> D-Galactosamine 6-phosphate. Reaction R12220. No gene is listed for this step.
3. D-Galactosamine 6-phosphate <=> alpha-D-Galactosamine 1-phosphate. Reaction R12221. No gene is listed for this step.
4. alpha-D-Galactosamine 1-phosphate => N-Acetyl-alpha-D-galactosamine 1-phosphate. Acetyl-CoA + alpha-D-Galactosamine 1-phosphate <=> CoA + N-Acetyl-alpha-D-galactosamine 1-phosphate (R12242, EC 2.3.1.276). Catalysed by UDP-N-acetylglucosamine diphosphorylase / glucose-1-phosphate thymidylyltransferase / UDP-N-acetylgalactosamine diphosphorylase / glucosamine-1-phosphate N-acetyltransferase / galactosamine-1-phosphate N-acetyltransferase: HZS54_19110.
5. N-Acetyl-alpha-D-galactosamine 1-phosphate <=> UDP-N-acetyl-D-galactosamine. UTP + N-Acetyl-alpha-D-galactosamine 1-phosphate <=> Diphosphate + UDP-N-acetyl-D-galactosamine (R10183, EC 2.7.7.83). Catalysed by UDP-N-acetylglucosamine diphosphorylase / glucose-1-phosphate thymidylyltransferase / UDP-N-acetylgalactosamine diphosphorylase / glucosamine-1-phosphate N-acetyltransferase / galactosamine-1-phosphate N-acetyltransferase: HZS54_19110.

UDP-Glc biosynthesis, Glc => UDP-Glc (module M00549, partly present):
1. alpha-D-Glucose => alpha-D-Glucose 6-phosphate. ATP + alpha-D-Glucose <=> ADP + alpha-D-Glucose 6-phosphate (R01786, EC 2.7.1.2). Catalysed by glucokinase: HZS54_19250.
2. alpha-D-Glucose 6-phosphate <=> D-Glucose 1-phosphate. D-Glucose 1-phosphate <=> alpha-D-Glucose 6-phosphate (R00959, EC 5.4.2.2). Catalysed by phosphomannomutase / phosphoglucomutase: glmM (HZS54_02510).
3. D-Glucose 1-phosphate <=> UDP-glucose. Reaction R00289. No gene is listed for this step.

GDP-Man biosynthesis, Man => GDP-Man (module M01015, partly present):
1. D-Mannose => D-Mannose 6-phosphate. Reaction R01326. No gene is listed for this step.
2. D-Mannose 6-phosphate <=> D-Mannose 1-phosphate (R01818, EC 5.4.2.8). Catalysed by phosphomannomutase / phosphoglucomutase: glmM.
3. D-Mannose 1-phosphate <=> GDP-mannose. GTP + D-Mannose 1-phosphate <=> Diphosphate + GDP-mannose (R00885, EC 2.7.7.13). Catalysed by mannose-1-phosphate guanylyltransferase: HZS54_24850.

Further reactions:
- UDP-glucose => UDP-glucuronate. UDP-glucose + H2O + 2 NAD+ <=> UDP-glucuronate + 2 NADH + 2 H+ (R00286, EC 1.1.1.22). Catalysed by UDPglucose 6-dehydrogenase: HZS54_07705.
- UDP-glucose <=> UDP-alpha-D-galactose (R00291, EC 5.1.3.2). Catalysed by UDP-glucose 4-epimerase: HZS54_15470, HZS54_18845, HZS54_20685.
- UDP-N-acetyl-alpha-D-glucosamine <=> UDP-N-acetyl-D-mannosamine (R00420, EC 5.1.3.14). Catalysed by UDP-N-acetylglucosamine 2-epimerase (non-hydrolysing): wecB (HZS54_05795).
- alpha-D-Glucose 6-phosphate <=> beta-D-Fructose 6-phosphate (R02740, EC 5.3.1.9). Catalysed by glucose-6-phosphate isomerase: HZS54_05200.
- alpha-D-Glucose 6-phosphate <=> D-Fructose 6-phosphate (R13199, EC 5.3.1.9). Catalysed by glucose-6-phosphate isomerase: HZS54_05200.
- D-Glucose 1-phosphate => dTDP-glucose. dTTP + D-Glucose 1-phosphate <=> Diphosphate + dTDP-glucose (R02328, EC 2.7.7.24). Catalysed by glucose-1-phosphate thymidylyltransferase: HZS54_05435, HZS54_05890, HZS54_06350, HZS54_15030, HZS54_24640; UDP-N-acetylglucosamine diphosphorylase / glucose-1-phosphate thymidylyltransferase / UDP-N-acetylgalactosamine diphosphorylase / glucosamine-1-phosphate N-acetyltransferase / galactosamine-1-phosphate N-acetyltransferase: HZS54_19110.
- UDP-glucose => UDP-6-sulfoquinovose. UDP-glucose + Sulfite <=> UDP-6-sulfoquinovose + H2O (R05775, EC 3.13.1.1). Catalysed by UDP-sulfoquinovose synthase: HZS54_06005.
- 1,4-beta-D-Xylan => D-Xylose. D-Xylose + 1,4-beta-D-Xylan <=> 1,4-beta-D-Xylan + H2O (R01433, EC 3.2.1.37). Catalysed by xylan 1,4-beta-xylosidase: HZS54_09680.
- Arabinan => L-Arabinose. Arabinan + H2O <=> Arabinan + L-Arabinose (R01762, EC 3.2.1.55). Catalysed by alpha-L-arabinofuranosidase: HZS54_17105, HZS54_25410.
- D-Fructose => D-Fructose 6-phosphate. ATP + D-Fructose <=> ADP + D-Fructose 6-phosphate (R00760, EC 2.7.1.4). Catalysed by fructokinase: HZS54_01160.

Modules complete in this genome:
- UDP-GlcNAc biosynthesis, prokaryotes, Fru-6P => UDP-GlcNAc (M00909)
